EMBL GEMs Pseudomonas pachastrellae JCM 12285: Energy Metabolism
Organism: Pseudomonas pachastrellae JCM 12285
3 reactions and 1 gene.
The model file names no subsystems; reactions are grouped by the subsystem or pathway that their identifiers have in BiGG, VMH, KEGG or MetaCyc, so a group may be only a fragment of its pathway.

reaction | equation | compartment | EC | gene rule | PMID
Cytochrome-c oxidase (2 protons translocated) periplasm | 4 H+ [cytosol] + 0.5 O2 [cytosol] + 2 Ferrocytochrome C [cytosol] => H2O [cytosol] + 2 H+ [periplasm] + 2 Ferricytochrome c [cytosol] | several | 1.9.3.1 | - | -
Cytochrome b Cytochrome c electron transfer | Ferrocytochrome c C42H53FeN8O6S2 + Ferricytochrome c <=> Ferricytochrome b + Ferrocytochrome C | cytosol | - | WP_090475066.1 | -
Cytochrome b Menaquinone oxidoreductase | Menaquinol 8 [cytosol] + 2 Ferricytochrome b [cytosol] => Menaquinone 8 [cytosol] + 2 H+ [periplasm] + 2 Ferrocytochrome c C42H53FeN8O6S2 [cytosol] | several | - | - | -